Tetrahydrofolate biosynthesis in Treponema rectale

Class: Cofactor biosynthesis. Proteins placed by automatic annotation (unreviewed entries).

Other members. Genes: HNP77_000431 (A0A7M1XKE9)
